Organism: Raphanus raphanistrum
Source: PlantRegMap
Method: promoter scan with the factor's binding motif, no further support

Genes with the motif in their promoter (1612):
RrC10032_p1, RrC10050_p1, RrC10062_p1, RrC1006_p4, RrC10087_p1, RrC10087_p2, RrC1011_p5, RrC10127_p2, RrC1013_p5, RrC10149_p1, RrC10166_p1, RrC10185_p1, RrC10191_p1, RrC1019_p2, RrC1019_p3, RrC10229_p1, RrC1023_p3, RrC1024_p6, RrC10256_p1, RrC10256_p2, RrC1026_p6, RrC10282_p1, RrC10320_p1, RrC1032_p3, RrC10334_p2,
RrC10338_p1, RrC10343_p1, RrC10345_p1, RrC1034_p6, RrC10367_p2, RrC1036_p2, RrC1036_p3, RrC10386_p1, RrC10405_p1, RrC10405_p2, RrC10425_p1, RrC1042_p4, RrC10454_p1, RrC1047_p2, RrC1049_p6, RrC1050_p5, RrC1050_p7, RrC10541_p2, RrC10585_p2, RrC10608_p1, RrC10638_p1, RrC10653_p1, RrC1067_p4, RrC1069_p4, RrC10700_p2,
RrC1071_p3, RrC1071_p4, RrC10736_p1, RrC10739_p2, RrC1074_p3, RrC1075_p2, RrC1077_p4, RrC10785_p2, RrC1082_p4, RrC10843_p1, RrC10847_p2, RrC10850_p3, RrC10868_p1, RrC1086_p2, RrC10882_p3, RrC1089_p5, RrC1089_p6, RrC1089_p7, RrC10931_p2, RrC10941_p1, RrC10943_p1, RrC10954_p1, RrC1095_p6, RrC1095_p7, RrC1097_p3,
RrC109_p9, RrC11039_p1, RrC1107_p1, RrC11089_p3, RrC110_p5, RrC11108_p1, RrC1110_p5, RrC1111_p3, RrC1111_p4, RrC11137_p2, RrC11169_p1, RrC11199_p1, RrC111_p1, RrC111_p9, RrC11217_p1, RrC11232_p1, RrC11246_p2, RrC11303_p1, RrC11320_p4, RrC11330_p2, RrC11332_p1, RrC1133_p1, RrC11351_p1, RrC11353_p1, RrC1136_p1,
RrC1136_p2, RrC1137_p1, RrC11388_p2, RrC113_p1, RrC113_p5, RrC11410_p1, RrC11424_p2, RrC11450_p1, RrC11475_p1, RrC11480_p1, RrC11481_p1, RrC11507_p2, RrC11590_p1, RrC115_p10, RrC115_p7, RrC11614_p1, RrC11632_p2, RrC11658_p2, RrC1167_p7, RrC1174_p6, RrC11785_p1, RrC11789_p2, RrC11797_p2, RrC117_p7, RrC117_p8,
RrC1180_p3, RrC1182_p6, RrC11856_p2, RrC1187_p7, RrC11906_p1, RrC1191_p1, RrC11922_p1, RrC11948_p2, RrC11971_p2, RrC11971_p3, RrC1198_p3, RrC1198_p4, RrC11990_p1, RrC12006_p2, RrC1201_p1, RrC12021_p1, RrC12030_p1, RrC1205_p4, RrC1209_p2, RrC1210_p3, RrC1211_p3, RrC1213_p2, RrC1213_p3, RrC12140_p1, RrC12150_p1,
RrC12173_p1, RrC1218_p1, RrC121_p3, RrC12225_p1, RrC12234_p2, RrC12243_p1, RrC12245_p2, RrC12253_p2, RrC1225_p7, RrC12275_p1, RrC12283_p3, RrC12315_p1, RrC1232_p3, RrC1235_p4, RrC12362_p2, RrC12416_p1, RrC1241_p3, RrC12439_p1, RrC12488_p1, RrC1248_p4, RrC12494_p1, RrC124_p1, RrC12508_p1, RrC12512_p1, RrC12550_p2,
RrC12574_p1, RrC1259_p4, RrC125_p1, RrC1260_p4, RrC1262_p1, RrC12662_p1, RrC1266_p5, RrC1269_p3, RrC12709_p2, RrC12710_p1, RrC12721_p1, RrC12791_p1, RrC127_p9, RrC1280_p3, RrC12812_p2, RrC1282_p4, RrC1282_p5, RrC12830_p1, RrC1283_p1, RrC12849_p1, RrC12855_p1, RrC12898_p2, RrC12904_p1, RrC12907_p2, RrC1292_p1,
RrC12949_p1, RrC12954_p1, RrC12972_p2, RrC1299_p4, RrC1299_p5, RrC129_p3, RrC129_p6, RrC1300_p2, RrC13015_p1, RrC13042_p1, RrC1305_p5, RrC13103_p2, RrC1310_p3, RrC13126_p1, RrC13155_p1, RrC13169_p1, RrC1318_p7, RrC13199_p1, RrC1319_p3, RrC131_p6, RrC131_p8, RrC13263_p1, RrC1326_p2, RrC13272_p1, RrC1331_p1,
RrC13338_p3, RrC1333_p5, RrC1337_p3, RrC13388_p1, RrC1338_p2, RrC1339_p6, RrC13406_p1, RrC1346_p3, RrC134_p3, RrC1350_p1, RrC1353_p4, RrC1354_p2, RrC13558_p1, RrC13558_p2, RrC1357_p3, RrC1358_p1, RrC1360_p5, RrC13658_p1, RrC1366_p4, RrC13695_p1, RrC13710_p2, RrC13764_p2, RrC1378_p2, RrC1378_p4, RrC13824_p1,
RrC13835_p2, RrC1384_p2, RrC1386_p1, RrC1387_p5, RrC1387_p6, RrC1389_p1, RrC13935_p1, RrC1397_p2, RrC13997_p2, RrC1400_p2, RrC14010_p4, RrC14039_p1, RrC14039_p2, RrC14123_p2, RrC14131_p1, RrC14143_p1, RrC14162_p1, RrC1416_p3, RrC14215_p3, RrC1421_p2, RrC14258_p1, RrC14273_p1, RrC14291_p1, RrC14292_p1, RrC14324_p2,
RrC1432_p3, RrC14366_p1, RrC14437_p1, RrC1446_p3, RrC1446_p4, RrC1447_p2, RrC14485_p1, RrC1455_p1, RrC1456_p1, RrC14617_p1, RrC1461_p1, RrC14626_p1, RrC14650_p1, RrC1465_p6, RrC1466_p1, RrC1468_p1, RrC14698_p1, RrC146_p10, RrC1470_p4, RrC14763_p1, RrC14763_p2, RrC14771_p1, RrC14774_p1, RrC14800_p1, RrC1481_p2,
RrC14827_p2, RrC1482_p4, RrC14852_p1, RrC14855_p1, RrC14855_p2, RrC1485_p2, RrC14886_p1, RrC1491_p5, RrC149_p1, RrC15041_p1, RrC1504_p5, RrC15056_p1, RrC15215_p1, RrC15226_p1, RrC15240_p1, RrC1526_p1, RrC15278_p1, RrC15344_p1, RrC1538_p2, RrC1539_p5, RrC15407_p1, RrC1540_p2, RrC1544_p7, RrC15453_p1, RrC15493_p1,
RrC15524_p1, RrC1555_p2, RrC15572_p2, RrC15589_p1, RrC15589_p2, RrC15596_p2, RrC15648_p1, RrC1569_p5, RrC15762_p1, RrC1577_p2, RrC1579_p2, RrC15831_p1, RrC15889_p1, RrC15898_p1, RrC1589_p3, RrC1592_p3, RrC1592_p4, RrC15946_p1, RrC15976_p1, RrC1599_p1, RrC159_p5, RrC15_p18, RrC15_p5, RrC16007_p1, RrC1602_p5,
RrC16032_p1, RrC1605_p3, RrC1607_p1, RrC16115_p2, RrC1615_p3, RrC1615_p4, RrC1617_p1, RrC1622_p4, RrC1625_p2, RrC1627_p2, RrC16293_p1, RrC1635_p4, RrC1637_p1, RrC16455_p1, RrC16456_p1, RrC16458_p1, RrC16468_p1, RrC164_p4, RrC164_p6, RrC1653_p1, RrC165_p6, RrC1660_p4, RrC1660_p5, RrC1660_p6, RrC1661_p3,
RrC1662_p1, RrC16652_p1, RrC16687_p1, RrC166_p1, RrC16735_p1, RrC16744_p1, RrC16748_p1, RrC16751_p1, RrC16771_p1, RrC16806_p1, RrC1686_p6, RrC1687_p2, RrC1688_p1, RrC16915_p1, RrC1691_p2, RrC1695_p2, RrC16966_p1, RrC169_p1, RrC169_p7, RrC16_p3, RrC17019_p1, RrC1708_p1, RrC170_p12, RrC17112_p1, RrC17114_p1,
RrC1712_p2, RrC17148_p1, RrC17169_p1, RrC171_p3, RrC171_p7, RrC1724_p2, RrC1733_p3, RrC1734_p3, RrC1738_p4, RrC173_p9, RrC1744_p3, RrC17479_p1, RrC174_p10, RrC174_p11, RrC17511_p1, RrC1754_p4, RrC1756_p1, RrC17600_p1, RrC176_p6, RrC1770_p2, RrC17717_p1, RrC1771_p3, RrC1771_p4, RrC17762_p1, RrC1777_p2,
RrC1778_p3, RrC177_p10, RrC17802_p1, RrC17895_p1, RrC1791_p2, RrC17951_p1, RrC17951_p2, RrC17971_p1, RrC1799_p1, RrC179_p1, RrC18000_p1, RrC1800_p1, RrC18015_p1, RrC1801_p5, RrC1804_p1, RrC18059_p1, RrC18084_p1, RrC18128_p1, RrC1815_p2, RrC18181_p1, RrC181_p6, RrC18208_p1, RrC18229_p2, RrC1823_p2, RrC1823_p3,
RrC18251_p1, RrC1829_p7, RrC18302_p1, RrC1834_p1, RrC18362_p1, RrC1836_p1, RrC18370_p1, RrC18377_p1, RrC1837_p1, RrC18408_p1, RrC1843_p1, RrC1844_p5, RrC18462_p1, RrC1853_p9, RrC1858_p3, RrC1863_p4, RrC18652_p1, RrC18692_p1, RrC18805_p1, RrC1881_p3, RrC18868_p1, RrC18877_p1, RrC1889_p3, RrC1895_p1, RrC18965_p1,
RrC1896_p6, RrC1897_p3, RrC18984_p2, RrC1910_p1, RrC19138_p1, RrC1916_p2, RrC19246_p2, RrC19290_p1, RrC19318_p1, RrC1937_p4, RrC19389_p1, RrC193_p4, RrC193_p5, RrC19433_p1, RrC19434_p1, RrC1945_p1, RrC1946_p3, RrC19479_p1, RrC19481_p1, RrC1948_p1, RrC1950_p4, RrC1950_p5, RrC19520_p2, RrC1957_p5, RrC19744_p1,
RrC19757_p1, RrC1982_p4, RrC1982_p6, RrC198_p7, RrC1992_p3, RrC19969_p2, RrC19994_p1, RrC1_p4, RrC20008_p1, RrC20079_p2, RrC200_p6, RrC200_p8, RrC2010_p1, RrC20142_p1, RrC2020_p4, RrC2021_p7, RrC20286_p1, RrC2034_p2, RrC2036_p2, RrC203_p6, RrC2044_p2, RrC20453_p1, RrC2049_p2, RrC2050_p1, RrC20513_p1,
RrC2053_p1, RrC2053_p3, RrC205_p10, RrC20628_p1, RrC20628_p2, RrC2065_p3, RrC20660_p1, RrC2068_p3, RrC2068_p4, RrC20745_p1, RrC20754_p1, RrC2078_p3, RrC2082_p3, RrC20866_p1, RrC20906_p1, RrC2092_p3, RrC20950_p2, RrC2095_p6, RrC209_p11, RrC2100_p3, RrC21035_p1, RrC21093_p1, RrC2112_p5, RrC21194_p1, RrC211_p2,
RrC21253_p1, RrC2125_p4, RrC21279_p1, RrC212_p6, RrC21301_p2, RrC2132_p3, RrC2132_p4, RrC21336_p1, RrC213_p3, RrC2148_p5, RrC21580_p1, RrC21602_p1, RrC21633_p1, RrC21645_p2, RrC21708_p1, RrC2172_p1, RrC21759_p1, RrC21789_p1, RrC2181_p1, RrC2196_p2, RrC22087_p1, RrC2208_p2, RrC22126_p1, RrC2213_p3, RrC2214_p6,
RrC2217_p2, RrC2218_p3, RrC2223_p1, RrC2225_p2, RrC2226_p1, RrC22289_p1, RrC2228_p2, RrC22324_p1, RrC22386_p1, RrC2238_p3, RrC2238_p4, RrC2240_p3, RrC2242_p3, RrC22467_p1, RrC2247_p2, RrC2257_p2, RrC2258_p4, RrC225_p7, RrC2266_p2, RrC2268_p2, RrC227_p3, RrC2285_p4, RrC2288_p2, RrC228_p4, RrC2291_p2,
RrC2292_p5, RrC2298_p1, RrC22_p7, RrC23079_p1, RrC2309_p1, RrC23120_p1, RrC2319_p3, RrC2330_p1, RrC2330_p3, RrC2331_p1, RrC2333_p4, RrC23357_p1, RrC23368_p1, RrC23381_p1, RrC233_p2, RrC233_p6, RrC23459_p2, RrC23477_p1, RrC23491_p1, RrC23498_p1, RrC2350_p1, RrC23580_p1, RrC23589_p1, RrC23624_p1, RrC23646_p1,
RrC23680_p1, RrC23681_p1, RrC23699_p1, RrC23797_p2, RrC2379_p2, RrC23820_p1, RrC23889_p1, RrC2388_p6, RrC23933_p1, RrC240_p1, RrC2416_p2, RrC2433_p2, RrC2436_p1, RrC243_p3, RrC2445_p1, RrC24496_p1, RrC2454_p2, RrC2456_p5, RrC2463_p5, RrC24641_p1, RrC2466_p1, RrC2480_p1, RrC2488_p2, RrC24974_p1, RrC249_p9,
RrC24_p3, RrC2500_p3, RrC2501_p2, RrC2503_p2, RrC25083_p1, RrC250_p3, RrC2516_p1, RrC2529_p2, RrC25356_p1, RrC2539_p2, RrC25463_p1, RrC255_p5, RrC25613_p1, RrC2577_p2, RrC2580_p3, RrC258_p1, RrC25931_p1, RrC2595_p2, RrC2597_p1, RrC259_p4, RrC25_p1, RrC2600_p4, RrC2608_p2, RrC2608_p5, RrC260_p2,
RrC2611_p4, RrC2611_p5, RrC2613_p1, RrC26151_p1, RrC26265_p1, RrC2629_p3, RrC262_p4, RrC262_p9, RrC2632_p5, RrC26369_p1, RrC26391_p1, RrC2649_p1, RrC2650_p5, RrC26525_p1, RrC26532_p1, RrC2655_p2, RrC2658_p3, RrC2661_p1, RrC2663_p1, RrC266_p1, RrC2674_p3, RrC2680_p1, RrC2683_p1, RrC26860_p1, RrC2689_p3,
RrC2694_p2, RrC26978_p1, RrC2699_p1, RrC269_p10, RrC27003_p1, RrC27087_p1, RrC270_p2, RrC2712_p4, RrC2713_p5, RrC2723_p3, RrC2733_p2, RrC2743_p5, RrC2744_p1, RrC2755_p2, RrC2755_p3, RrC275_p1, RrC2765_p2, RrC2765_p3, RrC2766_p1, RrC2772_p1, RrC2774_p2, RrC2775_p1, RrC2776_p1, RrC277_p5, RrC2788_p1,
RrC2790_p4, RrC2796_p1, RrC2797_p3, RrC27_p2, RrC2806_p2, RrC2807_p1, RrC281_p1, RrC2822_p3, RrC2823_p1, RrC2823_p2, RrC28245_p1, RrC28266_p2, RrC28316_p1, RrC2831_p2, RrC28366_p1, RrC283_p7, RrC2845_p1, RrC2859_p5, RrC2864_p3, RrC28677_p1, RrC28757_p1, RrC2879_p3, RrC2883_p3, RrC28987_p1, RrC28_p15,
RrC28_p2, RrC28_p3, RrC28_p6, RrC28_p7, RrC2902_p2, RrC2902_p3, RrC2903_p3, RrC2903_p4, RrC2906_p1, RrC2908_p2, RrC2918_p2, RrC29242_p1, RrC292_p11, RrC29360_p1, RrC2943_p2, RrC29448_p1, RrC2951_p2, RrC2957_p1, RrC2959_p3, RrC2960_p1, RrC29647_p1, RrC2964_p2, RrC2964_p3, RrC2964_p4, RrC2972_p3,
RrC2973_p1, RrC2973_p2, RrC2973_p3, RrC29754_p1, RrC29857_p1, RrC29948_p1, RrC29_p5, RrC30013_p1, RrC3009_p4, RrC300_p4, RrC3011_p1, RrC3013_p4, RrC3014_p2, RrC30193_p1, RrC301_p3, RrC3029_p3, RrC30397_p1, RrC3039_p3, RrC3041_p2, RrC3048_p2, RrC304_p4, RrC3052_p3, RrC3054_p2, RrC3058_p5, RrC3059_p1,
RrC3059_p2, RrC305_p5, RrC305_p6, RrC3068_p2, RrC306_p5, RrC3072_p1, RrC3077_p2, RrC3086_p2, RrC3090_p1, RrC3091_p1, RrC30951_p1, RrC309_p6, RrC30_p10, RrC3100_p3, RrC3100_p4, RrC310_p2, RrC3115_p2, RrC3115_p3, RrC3115_p4, RrC3117_p1, RrC3133_p1, RrC31353_p1, RrC3136_p3, RrC3143_p3, RrC3145_p4,
RrC314_p5, RrC3159_p4, RrC315_p5, RrC31628_p1, RrC3165_p2, RrC3167_p1, RrC316_p1, RrC31903_p1, RrC31_p6, RrC31_p7, RrC3206_p3, RrC32147_p1, RrC32170_p1, RrC3219_p2, RrC3220_p4, RrC3222_p3, RrC3222_p4, RrC3229_p2, RrC3231_p1, RrC3231_p2, RrC3234_p2, RrC32415_p1, RrC3244_p2, RrC3248_p4, RrC3253_p4,
RrC3255_p2, RrC327_p1, RrC3296_p3, RrC3310_p3, RrC3317_p1, RrC3318_p1, RrC3335_p5, RrC333_p4, RrC334_p4, RrC3375_p2, RrC3377_p2, RrC337_p4, RrC3407_p2, RrC34082_p1, RrC34142_p1, RrC3414_p1, RrC3416_p1, RrC3417_p1, RrC342_p8, RrC34366_p1, RrC3457_p1, RrC345_p1, RrC345_p2, RrC347_p1, RrC3499_p1,
RrC349_p5, RrC34_p6, RrC34_p7, RrC34_p9, RrC3508_p1, RrC352_p4, RrC35301_p1, RrC3534_p1, RrC3543_p2, RrC3544_p2, RrC35616_p1, RrC3583_p5, RrC35854_p1, RrC3600_p1, RrC360_p6, RrC360_p7, RrC3626_p1, RrC3657_p1, RrC3657_p2, RrC3657_p4, RrC365_p8, RrC3667_p1, RrC366_p6, RrC3683_p3, RrC3689_p1,
RrC368_p1, RrC368_p3, RrC3690_p2, RrC3692_p1, RrC3700_p2, RrC3700_p3, RrC3701_p2, RrC37208_p1, RrC3728_p1, RrC3728_p3, RrC3730_p2, RrC3739_p3, RrC3743_p1, RrC3759_p2, RrC3762_p3, RrC3763_p2, RrC376_p1, RrC3778_p1, RrC377_p5, RrC377_p6, RrC3785_p2, RrC37967_p1, RrC379_p5, RrC37_p2, RrC37_p3,
RrC37_p8, RrC3813_p2, RrC3820_p2, RrC3826_p1, RrC382_p10, RrC3855_p1, RrC385_p7, RrC3861_p3, RrC3868_p2, RrC3869_p2, RrC3872_p1, RrC3882_p1, RrC3893_p2, RrC3900_p1, RrC3901_p1, RrC3914_p1, RrC3918_p1, RrC3918_p3, RrC391_p6, RrC3923_p1, RrC392_p5, RrC3933_p3, RrC3946_p5, RrC3946_p6, RrC3960_p1,
RrC3967_p1, RrC396_p4, RrC396_p5, RrC396_p9, RrC39960_p1, RrC39_p14, RrC39_p6, RrC4007_p4, RrC4013_p1, RrC4013_p2, RrC403_p7, RrC4040_p2, RrC4046_p3, RrC4055_p1, RrC4055_p2, RrC4073_p4, RrC4085_p1, RrC4097_p1, RrC4100_p1, RrC4120_p2, RrC4123_p1, RrC4130_p2, RrC4134_p2, RrC413_p2, RrC413_p3,
RrC413_p4, RrC413_p7, RrC4142_p1, RrC41503_p1, RrC4157_p2, RrC41599_p1, RrC4178_p3, RrC4186_p2, RrC4188_p2, RrC418_p1, RrC418_p2, RrC418_p4, RrC4197_p1, RrC419_p2, RrC41_p1, RrC41_p7, RrC41_p9, RrC4213_p1, RrC4214_p2, RrC421_p8, RrC421_p9, RrC4221_p1, RrC4223_p3, RrC4259_p1, RrC425_p8,
RrC426_p5, RrC4272_p1, RrC4286_p2, RrC42878_p1, RrC4297_p2, RrC42_p3, RrC42_p5, RrC4301_p3, RrC430_p10, RrC4314_p6, RrC4319_p2, RrC4322_p2, RrC4328_p1, RrC433_p2, RrC4340_p1, RrC4341_p1, RrC4356_p2, RrC4357_p3, RrC4365_p2, RrC4375_p3, RrC437_p1, RrC43_p5, RrC440_p1, RrC441_p9, RrC4421_p4,
RrC4422_p1, RrC4431_p1, RrC4446_p1, RrC4446_p2, RrC4450_p1, RrC4457_p3, RrC445_p5, RrC4476_p2, RrC44_p7, RrC4505_p2, RrC4505_p3, RrC451_p7, RrC4524_p2, RrC453_p6, RrC4556_p4, RrC4561_p3, RrC4566_p1, RrC456_p1, RrC456_p6, RrC4573_p1, RrC4581_p3, RrC4594_p3, RrC4598_p1, RrC45998_p1, RrC4604_p3,
RrC4613_p2, RrC4613_p3, RrC4632_p1, RrC4643_p2, RrC4646_p2, RrC464_p5, RrC4652_p1, RrC4654_p2, RrC4663_p5, RrC4671_p1, RrC4673_p2, RrC4676_p2, RrC4685_p3, RrC4688_p1, RrC469_p6, RrC470_p4, RrC4729_p4, RrC472_p2, RrC4737_p2, RrC4737_p4, RrC4743_p3, RrC4786_p2, RrC4789_p1, RrC4789_p2, RrC478_p7,
RrC478_p8, RrC4798_p2, RrC4799_p2, RrC480_p1, RrC480_p2, RrC4817_p2, RrC4829_p1, RrC4834_p2, RrC4835_p3, RrC4846_p1, RrC4847_p3, RrC484_p2, RrC484_p3, RrC484_p6, RrC486_p2, RrC486_p3, RrC4875_p2, RrC487_p1, RrC4880_p2, RrC488_p2, RrC4896_p1, RrC4905_p2, RrC490_p5, RrC4917_p3, RrC491_p5,
RrC4924_p3, RrC4924_p4, RrC4925_p4, RrC493_p2, RrC4942_p1, RrC495_p7, RrC4962_p2, RrC4964_p3, RrC4979_p2, RrC497_p3, RrC497_p4, RrC4984_p1, RrC4985_p1, RrC4988_p2, RrC4995_p2, RrC5001_p2, RrC5009_p1, RrC501_p3, RrC5022_p2, RrC5036_p2, RrC5052_p1, RrC5061_p1, RrC507_p2, RrC5098_p3, RrC5098_p4,
RrC5099_p2, RrC5112_p2, RrC5116_p1, RrC511_p5, RrC512_p4, RrC51379_p1, RrC5137_p2, RrC5139_p1, RrC5141_p1, RrC5159_p1, RrC51619_p1, RrC5164_p2, RrC5198_p1, RrC5199_p3, RrC5220_p2, RrC5226_p1, RrC5227_p2, RrC523_p7, RrC5282_p2, RrC528_p3, RrC5294_p1, RrC52_p7, RrC5301_p1, RrC5303_p3, RrC530_p9,
RrC5310_p4, RrC5315_p1, RrC533_p5, RrC5357_p2, RrC5367_p3, RrC5369_p2, RrC537_p3, RrC5382_p2, RrC538_p6, RrC538_p7, RrC5390_p1, RrC5390_p2, RrC539_p8, RrC539_p9, RrC53_p4, RrC5405_p2, RrC540_p2, RrC5428_p2, RrC544_p3, RrC5451_p2, RrC5456_p3, RrC5464_p1, RrC5468_p2, RrC5486_p1, RrC548_p4,
RrC5510_p2, RrC55172_p1, RrC5519_p1, RrC555_p5, RrC55617_p1, RrC5563_p3, RrC556_p9, RrC5601_p1, RrC5604_p1, RrC5608_p1, RrC56255_p1, RrC5627_p3, RrC5687_p1, RrC568_p3, RrC568_p6, RrC56_p5, RrC570_p4, RrC5714_p1, RrC57167_p1, RrC573_p5, RrC574_p1, RrC5750_p1, RrC5759_p1, RrC5760_p1, RrC5760_p2,
RrC5778_p1, RrC577_p4, RrC5781_p3, RrC580_p2, RrC580_p8, RrC5811_p3, RrC581_p2, RrC5857_p2, RrC5863_p2, RrC586_p5, RrC5875_p1, RrC5894_p2, RrC589_p2, RrC58_p4, RrC590_p9, RrC591_p8, RrC5931_p1, RrC5976_p2, RrC598_p6, RrC59_p1, RrC5_p11, RrC6004_p2, RrC6005_p2, RrC600_p5, RrC6010_p2,
RrC6013_p2, RrC6041_p1, RrC6041_p2, RrC6044_p1, RrC6046_p1, RrC6054_p3, RrC6068_p1, RrC6077_p1, RrC6094_p2, RrC611_p2, RrC6127_p2, RrC612_p3, RrC6134_p1, RrC6156_p1, RrC6157_p2, RrC615_p3, RrC6179_p1, RrC6180_p3, RrC6183_p1, RrC6197_p2, RrC621_p3, RrC621_p7, RrC6245_p3, RrC6249_p2, RrC6250_p2,
RrC6258_p1, RrC6268_p1, RrC6268_p2, RrC626_p2, RrC6274_p1, RrC6287_p1, RrC62882_p1, RrC629_p8, RrC629_p9, RrC6302_p1, RrC630_p1, RrC6321_p1, RrC6336_p1, RrC636_p4, RrC636_p8, RrC6375_p3, RrC6391_p1, RrC6416_p1, RrC6438_p1, RrC6444_p1, RrC644_p3, RrC644_p7, RrC6452_p3, RrC6452_p4, RrC645_p5,
RrC645_p6, RrC6461_p1, RrC6468_p2, RrC6475_p5, RrC6479_p1, RrC647_p8, RrC6480_p3, RrC6486_p2, RrC648_p7, RrC6506_p1, RrC651_p4, RrC6524_p1, RrC653_p3, RrC6545_p1, RrC654_p6, RrC6558_p1, RrC6558_p3, RrC6564_p1, RrC6564_p3, RrC656_p5, RrC6578_p1, RrC65_p7, RrC6601_p1, RrC6611_p1, RrC661_p2,
RrC6621_p1, RrC6630_p3, RrC6639_p1, RrC664_p1, RrC665_p2, RrC6667_p1, RrC6681_p1, RrC6694_p2, RrC6733_p2, RrC673_p4, RrC6745_p2, RrC6751_p2, RrC6758_p2, RrC675_p4, RrC6774_p1, RrC6775_p3, RrC6779_p2, RrC6780_p2, RrC6785_p2, RrC681_p4, RrC6826_p2, RrC6836_p2, RrC6849_p2, RrC6856_p2, RrC6858_p1,
RrC685_p1, RrC685_p2, RrC6861_p4, RrC6870_p2, RrC6873_p3, RrC6902_p1, RrC6909_p2, RrC6926_p2, RrC6934_p2, RrC6957_p1, RrC6966_p2, RrC6968_p1, RrC698_p1, RrC69_p1, RrC69_p9, RrC700_p6, RrC7023_p3, RrC7026_p3, RrC7036_p2, RrC7062_p2, RrC707_p3, RrC7094_p1, RrC7095_p2, RrC70_p11, RrC70_p6,
RrC7107_p1, RrC7126_p1, RrC7153_p1, RrC716_p1, RrC7184_p1, RrC7186_p2, RrC718_p2, RrC719_p7, RrC7205_p3, RrC721_p4, RrC7236_p2, RrC723_p4, RrC723_p5, RrC7247_p1, RrC724_p2, RrC7255_p1, RrC7276_p1, RrC7281_p2, RrC72_p12, RrC72_p6, RrC7312_p1, RrC7312_p2, RrC7315_p1, RrC7329_p1, RrC732_p6,
RrC7343_p1, RrC7349_p1, RrC7370_p1, RrC7380_p3, RrC738_p2, RrC7396_p2, RrC7400_p2, RrC740_p1, RrC740_p3, RrC740_p5, RrC740_p6, RrC7416_p2, RrC7420_p1, RrC743_p4, RrC7450_p2, RrC7455_p1, RrC745_p3, RrC745_p4, RrC745_p7, RrC7463_p2, RrC7493_p1, RrC7514_p1, RrC751_p4, RrC751_p5, RrC7525_p2,
RrC752_p5, RrC752_p6, RrC753_p3, RrC754_p5, RrC7555_p2, RrC7580_p1, RrC7582_p1, RrC7585_p1, RrC760_p4, RrC7615_p1, RrC7622_p1, RrC762_p1, RrC7645_p2, RrC765_p4, RrC765_p5, RrC7681_p1, RrC7687_p2, RrC7687_p3, RrC7698_p1, RrC7762_p1, RrC7774_p1, RrC7780_p2, RrC7781_p2, RrC77_p14, RrC7824_p1,
RrC7827_p2, RrC7841_p1, RrC7849_p1, RrC784_p7, RrC7853_p1, RrC7857_p1, RrC787_p6, RrC7885_p1, RrC7886_p2, RrC7891_p1, RrC7892_p1, RrC7898_p2, RrC7905_p1, RrC791_p1, RrC7921_p1, RrC792_p2, RrC7951_p2, RrC7962_p1, RrC797_p1, RrC7981_p1, RrC7982_p1, RrC79_p2, RrC79_p8, RrC7_p3, RrC8003_p1,
RrC8019_p1, RrC8029_p1, RrC8044_p1, RrC8058_p1, RrC806_p5, RrC806_p8, RrC8075_p3, RrC807_p2, RrC807_p3, RrC808_p4, RrC8096_p1, RrC809_p5, RrC80_p11, RrC80_p12, RrC80_p3, RrC8115_p2, RrC8154_p2, RrC8173_p1, RrC818_p5, RrC8197_p1, RrC8211_p2, RrC821_p1, RrC8227_p3, RrC8247_p3, RrC827_p2,
RrC8283_p3, RrC829_p5, RrC82_p2, RrC8311_p1, RrC8339_p1, RrC833_p5, RrC834_p6, RrC8359_p1, RrC8363_p2, RrC836_p1, RrC8374_p1, RrC83_p11, RrC83_p12, RrC842_p6, RrC8430_p1, RrC8440_p2, RrC8459_p1, RrC8465_p1, RrC8471_p1, RrC847_p1, RrC847_p6, RrC8498_p2, RrC8501_p1, RrC8537_p2, RrC854_p4,
RrC8577_p1, RrC857_p2, RrC858_p4, RrC8591_p1, RrC8628_p1, RrC8643_p1, RrC864_p1, RrC8662_p1, RrC8685_p2, RrC86_p12, RrC8709_p1, RrC876_p1, RrC8778_p1, RrC8779_p2, RrC8792_p1, RrC879_p4, RrC8801_p2, RrC8820_p2, RrC8843_p1, RrC8845_p1, RrC887_p4, RrC8907_p2, RrC8930_p1, RrC895_p1, RrC897_p2,
RrC9006_p1, RrC9009_p1, RrC900_p1, RrC9026_p4, RrC9054_p1, RrC908_p6, RrC9090_p1, RrC9093_p2, RrC9129_p1, RrC912_p4, RrC9135_p1, RrC913_p1, RrC9190_p1, RrC9191_p2, RrC920_p3, RrC9219_p1, RrC9232_p2, RrC9236_p1, RrC9267_p1, RrC9301_p2, RrC9321_p2, RrC933_p4, RrC9342_p1, RrC9370_p1, RrC9372_p1,
RrC937_p10, RrC937_p5, RrC937_p6, RrC937_p7, RrC937_p8, RrC937_p9, RrC9399_p1, RrC9402_p1, RrC9414_p2, RrC9418_p1, RrC9440_p1, RrC945_p1, RrC946_p1, RrC946_p3, RrC9475_p1, RrC9481_p2, RrC950_p4, RrC9517_p2, RrC951_p1, RrC951_p3, RrC951_p4, RrC9587_p1, RrC9594_p1, RrC959_p4, RrC9625_p2,
RrC963_p3, RrC964_p5, RrC965_p3, RrC9683_p1, RrC968_p1, RrC9695_p2, RrC9695_p3, RrC969_p7, RrC9709_p1, RrC973_p1, RrC9746_p1, RrC974_p7, RrC9750_p1, RrC975_p2, RrC976_p4, RrC976_p6, RrC9773_p1, RrC977_p2, RrC9786_p1, RrC979_p1, RrC980_p3, RrC9813_p2, RrC9816_p1, RrC9816_p2, RrC9848_p2,
RrC9879_p1, RrC9890_p1, RrC9894_p2, RrC9898_p1, RrC98_p6, RrC98_p7, RrC9906_p2, RrC9953_p1, RrC9979_p1, RrC999_p2, RrC9_p11, RrC9_p12

Regulon: RrC2125_p2 targets
